A KEGG organism pathway
Organism: Corynebacterium felinum (Prokaryotes > Bacteria > Actinomycetota > Corynebacterium)
The steps and any description are KEGG's general ones. This genome's genes are matched to them by orthology.

Reactions:
* Acrylamide => Acrylic acid. Acrylic acid + Ammonia <=> Acrylamide + H2O (R05551, EC 3.5.1.4). Catalysed by amidase: gatA2 (CFELI_10605).
* 2-Phenylacetamide => Phenylacetic acid. 2-Phenylacetamide + H2O <=> Phenylacetic acid + Ammonia (R02540, EC 3.5.1.4). Catalysed by amidase: gatA2.

Name of this pathway: Styrene degradation - Corynebacterium felinum
KEGG pathway cfeu00643
Class: Metabolism > Xenobiotics biodegradation and metabolism
